Gut microbiome atlas model msp_1831: Glycolysis / Gluconeogenesis
Organism: unclassified Lachnospiraceae (metagenomic species pangenome msp_1831)
18 reactions.
The model file names no subsystems; reactions are grouped by the subsystem or pathway that their identifiers have in BiGG, VMH, KEGG or MetaCyc, so a group may be only a fragment of its pathway.

1. ATP:oxaloacetate carboxy-lyase (transphosphorylating) (rxn00247), EC 4.1.1.49
   ATP + Oxaloacetate + H+ → ADP + CO2 + Phosphoenolpyruvate  (cytosol)

2. ATP:pyruvate O2-phosphotransferase (rxn00148), EC 2.7.1.40
   ADP + Phosphoenolpyruvate → ATP + Pyruvate  (cytosol)

3. pyruvate:thiamin diphosphate acetaldehydetransferase (rxn00011), EC 1.2.4.1, 2.2.1.6, 4.1.1.1
   Pyruvate + TPP + H+ → CO2 + 2-Hydroxyethyl-ThPP  (cytosol)

4. (S)-Lactate:NAD+ oxidoreductase (rxn00499), EC 1.1.1.27
   NADH + Pyruvate + H+ → NAD + L-Lactate  (cytosol)

5. pyruvate:ferredoxin 2-oxidoreductase (CoA-acetylating) (rxn13974), EC 1.2.7.1
   CoA + Pyruvate + 2 Oxidizedferredoxin → CO2 + Acetyl-CoA + 2 H+ + 2 Reducedferredoxin  (cytosol)

6. 2-Phospho-D-glycerate hydro-lyase (rxn00459), EC 4.2.1.11
   2-Phospho-D-glycerate ⇌ H2O + Phosphoenolpyruvate  (cytosol)

7. Ethanol:NAD+ oxidoreductase (rxn00543), EC 1.1.1.1, 1.1.1.71
   NAD + Ethanol ⇌ NADH + H+ + Acetaldehyde  (cytosol)

8. Acetaldehyde:NAD+ oxidoreductase (rxn00506), EC 1.2.1.3, 1.2.1.5
   H2O + NAD + Acetaldehyde → NADH + Acetate + 2 H+  (cytosol)

9. Acetate:CoA ligase (AMP-forming) (rxn00175), EC 6.2.1.1
   ATP + CoA + Acetate + H+ → PPi + AMP + Acetyl-CoA  (cytosol)

10. alpha-D-Glucose 1-phosphate 1,6-phosphomutase (rxn00704), EC 5.4.2.2, 5.4.2.5
   Glucose-1-phosphate ⇌ D-glucose-6-phosphate  (cytosol)

11. alpha-D-Glucose 6-phosphate ketol-isomerase (rxn01977), EC 5.1.3.15, 5.3.1.9
   D-glucose-6-phosphate ⇌ beta-D-Glucose 6-phosphate  (cytosol)

12. beta-D-Glucose 6-phosphate ketol-isomerase (rxn02380), EC 5.3.1.9
   beta-D-Glucose 6-phosphate ⇌ D-fructose-6-phosphate  (cytosol)

13. D-Glyceraldehyde-3-phosphate ketol-isomerase (rxn00747), EC 5.3.1.1
   Glyceraldehyde3-phosphate ⇌ Glycerone-phosphate  (cytosol)

14. D-Glyceraldehyde-3-phosphate:NAD+ oxidoreductase(phosphorylating) (rxn00781), EC 1.2.1.12, 1.2.1.13, 1.2.1.59
   NAD + Phosphate + Glyceraldehyde3-phosphate ⇌ NADH + 1,3-Bisphospho-D-glycerate  (cytosol)

15. ATP:3-phospho-D-glycerate 1-phosphotransferase (rxn01100), EC 2.7.2.3
   ADP + 1,3-Bisphospho-D-glycerate → ATP + H+ + 3-Phosphoglycerate  (cytosol)

16. 2-Phospho-D-glycerate 2,3-phosphomutase (rxn01106), EC 5.4.2.1, 5.4.2.4
   2-Phospho-D-glycerate ⇌ 3-Phosphoglycerate  (cytosol)

17. ATP:D-glucose 6-phosphotransferase (rxn01169), EC 2.7.1.1, 2.7.1.2
   ATP + beta-D-Glucose → ADP + beta-D-Glucose 6-phosphate  (cytosol)

18. Protein-N(pai)-phosphohistidine:sugar N(pai)-phosphotransferase (rxn06231), EC 2.7.1.69
   D-Glucose + H+ + Protein N-pros-phosphohistidine → D-glucose-6-phosphate + Protein histidine  (cytosol)